Methionine biosynthesis in Pseudomonas putida KT2440

Genome GCF_000007565.2 (Gammaproteobacteria); 8 of 10 orthologous groups present.

- ThrA, Homoserine dehydrogenase (COG0460; EC 1.1.1.3): PP_RS03555 (WP_010951922.1, 347 aa), PP_RS07585 (WP_003252157.1, 434 aa)
  (1) L-homoserine + NAD(+) = L-aspartate 4-semialdehyde + NADH + H(+). (2) L-homoserine + NADP(+) = L-aspartate 4-semialdehyde + NADPH + H(+)
- MetC, Cystathionine gamma-synthase (COG0626; EC 2.5.1.48): PP_RS03530 (WP_010951917.1, 423 aa), PP_RS06770 (WP_010952431.1, 398 aa), PP_RS10380 (WP_010953012.1, 403 aa), PP_RS22575 (WP_049586791.1, 388 aa), PP_RS23925 (WP_010955262.1, 393 aa)
  O-succinyl-L-homoserine + L-cysteine = L,L-cystathionine + succinate + H(+)
- MET2, Homoserine O-acetyltransferase (COG2021; EC 2.3.1.31): PP_RS26565 (WP_010955639.1, 379 aa)
  L-homoserine + acetyl-CoA = O-acetyl-L-homoserine + CoA
- MET17, O-acetylhomoserine sulfhydrylase (COG2873; EC 2.5.1.49): PP_RS13210 (WP_010953458.1, 425 aa)
  O-acetyl-L-homoserine + methanethiol = L-methionine + acetate + H(+)
- MetE, Methionine synthase II (cobalamin-independent) (COG0620; EC 2.1.1.14): PP_RS14050 (WP_010953614.1, 344 aa)
  5-methyltetrahydropteroyltri-L-glutamate + L-homocysteine = tetrahydropteroyltri-L-glutamate + L-methionine
- MetH1, Methionine synthase I (cobalamin-dependent), methyltransferase domain (COG0646; EC 2.1.1.13): PP_RS12385 (WP_010953333.1, 1235 aa)
  (6S)-5-methyl-5,6,7,8-tetrahydrofolate + L-homocysteine = (6S)-5,6,7,8-tetrahydrofolate + L-methionine
- MetH2, Methionine synthase I, cobalamin-binding domain (COG1410; EC 2.1.1.13): PP_RS12385 (WP_010953333.1, 1235 aa)
  (6S)-5-methyl-5,6,7,8-tetrahydrofolate + L-homocysteine = (6S)-5,6,7,8-tetrahydrofolate + L-methionine
- MetK, S-adenosylmethionine synthetase (COG0192; EC 2.5.1.6): PP_RS25920 (WP_003249375.1, 396 aa)
  L-methionine + ATP + H2O = S-adenosyl-L-methionine + phosphate + diphosphate
Not found in this genome: MetA (COG1897), MetK2 (COG1812)
